# Sulfur metabolism - Radiobacillus kanasensis
KEGG pathway rax00920
Organism: Radiobacillus kanasensis (Prokaryotes > Bacteria > Bacilli > Radiobacillus)
The steps and any description are KEGG's general ones. This genome's genes are matched to them by orthology.
Class: Metabolism > Energy metabolism

Assimilatory sulfate reduction, sulfate => H2S (module M00176, complete in this genome):
Step 1: Sulfate <=> Adenylyl sulfate. ATP + Sulfate <=> Diphosphate + Adenylyl sulfate (R00529, EC 2.7.7.4). Catalysed by sulfate adenylyltransferase: sat (KO561_12635).
Step 2: Adenylyl sulfate => 3'-Phosphoadenylyl sulfate. ATP + Adenylyl sulfate <=> ADP + 3'-Phosphoadenylyl sulfate (R00509, EC 2.7.1.25). Catalysed by adenylylsulfate kinase: cysC (KO561_12630).
Step 3: 3'-Phosphoadenylyl sulfate => Sulfite. Thioredoxin + 3'-Phosphoadenylyl sulfate <=> Thioredoxin disulfide + Sulfite + Adenosine 3',5'-bisphosphate (R02021, EC 1.8.4.8). Catalysed by phosphoadenosine phosphosulfate reductase: KO561_12650.
Step 4: Sulfite <=> Hydrogen sulfide. Hydrogen sulfide + 3 NADP+ + 3 H2O <=> Sulfite + 3 NADPH + 3 H+ (R00858, EC 1.8.1.2). Catalysed by sulfite reductase (NADPH) flavoprotein alpha-component: KO561_12645; sulfite reductase (NADPH) hemoprotein beta-component: cysI (KO561_12640).

Cysteine biosynthesis, serine => cysteine (module M00021, complete in this genome):
Step 1: L-Serine => O-Acetyl-L-serine. L-Serine + Acetyl-CoA <=> O-Acetyl-L-serine + CoA (R00586, EC 2.3.1.30). Catalysed by serine O-acetyltransferase: cysE (KO561_00330).
Step 2: O-Acetyl-L-serine + Hydrogen sulfide => L-Cysteine. O-Acetyl-L-serine + Hydrogen sulfide <=> L-Cysteine + Acetate (R00897, EC 2.5.1.47). Catalysed by cysteine synthase: cysK (KO561_09710), cysK (KO561_20330).

Further reactions:
* Thiosulfate => Tetrathionate. 2 Thiosulfate + Decylubiquinone <=> Tetrathionate + Decylubiquinol (R07177, EC 1.8.5.2). Catalysed by thiosulfate dehydrogenase (quinone) large subunit: KO561_07975.
* 3'-Phosphoadenylyl sulfate => Adenylyl sulfate. 3'-Phosphoadenylyl sulfate + H2O <=> Adenylyl sulfate + Orthophosphate (R00508, EC 3.1.3.7). Catalysed by bifunctional oligoribonuclease and PAP phosphatase NrnA: KO561_12495.
* O-Succinyl-L-homoserine + Hydrogen sulfide => Succinate + L-Homocysteine. O-Succinyl-L-homoserine + Hydrogen sulfide <=> L-Homocysteine + Succinate (R01288, EC 2.5.1.48). Catalysed by cystathionine gamma-synthase: KO561_18705.
* L-Homocysteine => Hydrogen sulfide. L-Homocysteine + H2O <=> Hydrogen sulfide + Ammonia + 2-Oxobutanoate (R01283, EC 4.4.1.2). Catalysed by cystathionine gamma-lyase / homocysteine desulfhydrase: KO561_05555.
* L-Homoserine => O-Succinyl-L-homoserine. Succinyl-CoA + L-Homoserine <=> CoA + O-Succinyl-L-homoserine (R01777, EC 2.3.1.46). Catalysed by homoserine O-acetyltransferase/O-succinyltransferase: KO561_14930.
* Alkanesulfonate => Sulfite. Alkanesulfonate + Reduced FMN + Oxygen <=> Aldehyde + FMN + Sulfite + H2O (R07210, EC 1.14.14.5). Catalysed by FMN reductase: KO561_03120, ssuE (KO561_04385), ssuE (KO561_07555).
* Dimethyl sulfone => Methanesulfonic acid. Dimethyl sulfone + 2 Reduced FMN + 2 Oxygen <=> Methanesulfonic acid + Formaldehyde + 2 FMN + 2 H2O (R10203, EC 1.14.14.35). Catalysed by dimethylsulfone monooxygenase: sfnG (KO561_15525).
* Methanesulfonic acid => Sulfite. Methanesulfonic acid + Reduced FMN + Oxygen <=> FMN + Sulfite + H2O + Formaldehyde (R10206, EC 1.14.14.34, 1.14.14.5). Catalysed by FMN reductase: KO561_03120, ssuE.

Other genes on the map:
* KO561_14920: aliphatic sulfonate ABC transporter substrate-binding protein [K15553]
* KO561_14915: ABC transporter permease [K15554]
* KO561_14910: ABC transporter ATP-binding protein [K15555; EC 7.6.2.14]

Modules complete in this genome:
* Cysteine biosynthesis, serine => cysteine (M00021)
* Assimilatory sulfate reduction, sulfate => H2S (M00176)
